Organism: Cenchrus purpureus
Source: MapMan bin assignment (PLAZA 5.0)

Genes assigned to this bin (5):
GWHGAORA054397, GWHGAORA026177, GWHGAORA054358, GWHGAORA020729, GWHGAORA063631

MapMan bin: Protein modification > lipidation > glycophosphatidylinositol (GPI) anchor addition > GPI pre-assembly > GPI N-acetylglucosamine transferase complex > component PIG-P
Identifier: 18.3.4.1.1.4
Parent bin: Protein modification > lipidation > glycophosphatidylinositol (GPI) anchor addition > GPI pre-assembly > GPI N-acetylglucosamine transferase complex
